Pathway: Proteasome - Streptomyces noursei ZPM
KEGG pathway sall03050
Organism: Streptomyces noursei ZPM (Prokaryotes > Bacteria > Actinomycetota > Streptomyces)
Projected from a reference pathway through KEGG orthologs, so not all of it need apply to this organism.
Class: Genetic Information Processing > Folding, sorting and degradation

The proteasome is a protein-destroying apparatus involved in many essential cellular functions, such as regulation of cell cycle, cell differentiation, signal transduction pathways, antigen processing for appropriate immune responses, stress signaling, inflammatory responses, and apoptosis. It is capable of degrading a variety of cellular proteins in a rapid and timely fashion and most substrate proteins are modified by ubiquitin before their degradation by the proteasome. The proteasome is a large protein complex consisting of a proteolytic core called the 20S particle and ancillary factors that regulate its activity in various ways. The most common form is the 26S proteasome containing one 20S core particle and two 19S regulatory particles that enable the proteasome to degrade ubiquitinated proteins by an ATP-dependent mechanism. Another form is the immunoproteasome containing two 11S regulatory particles, PA28 alpha and PA28 beta, which are induced by interferon gamma under the conditions of intensified immune response. Other regulatory particles include PA28 gamma and PA200. Although PA28 gamma also belongs to a family of activators of the 20S proteasome, it is localized within the nucleus and forms a homoheptamer. PA28 gamma has been implicated in the regulation of cell cycle progression and apoptosis. PA200 has been identified as a large nuclear protein that stimulates proteasomal hydrolysis of peptides.

Genes:
- SAZ_11150: ATPase AAA [K13527]
- SAZ_11130: proteasome subunit alpha [K03432; EC 3.4.25.1]
- SAZ_11135: proteasome subunit beta [K03433; EC 3.4.25.1]
